Organism: Planomicrobium soli. Proteins placed by automatic annotation (unreviewed entries).

Member: mannonate dehydratase (EC 4.2.1.8). Genes: uxuA (B0H99_11136, A0A2P8GCD9)
  D-mannonate = 2-dehydro-3-deoxy-D-gluconate + H2O [RHEA:20097]

Pathway: pentose and glucuronate interconversion (carbohydrate metabolism) in Planomicrobium soli.
